A KEGG organism pathway
Organism: Paenibacillus urinalis (Prokaryotes > Bacteria > Bacilli > Paenibacillus)
The steps and any description are KEGG's general ones. This genome's genes are matched to them by orthology.

## Reactions
Trinitrotoluene => 4-Hydroxylamino-2,6-dinitrotoluene. Trinitrotoluene + 2 NADPH + 2 H+ <=> 4-Hydroxylamino-2,6-dinitrotoluene + 2 NADP+ + H2O (R08014, EC 1.-.-.-). Catalysed by N-ethylmaleimide reductase: PUW25_03330.
Trinitrotoluene => 4-Hydroxylamino-2,6-dinitrotoluene. Trinitrotoluene + 2 NADH + 2 H+ <=> 4-Hydroxylamino-2,6-dinitrotoluene + 2 NAD+ + H2O (R08017, EC 1.-.-.-). Catalysed by N-ethylmaleimide reductase: PUW25_03330.
Trinitrotoluene => 2-Hydroxylamino-4,6-dinitrotoluene. Trinitrotoluene + 2 NADH + 2 H+ <=> 2-Hydroxylamino-4,6-dinitrotoluene + 2 NAD+ + H2O (R08042, EC 1.-.-.-). Catalysed by N-ethylmaleimide reductase: PUW25_03330.

The pathway described above: Nitrotoluene degradation - Paenibacillus urinalis
KEGG pathway pui00633
Class: Metabolism > Xenobiotics biodegradation and metabolism
